Organism: Flavobacterium humi. Proteins placed by automatic annotation (unreviewed entries).

Other members. Genes: fahA (E4635_09535, A0A4Z0LAW2)

Pathway: L-phenylalanine degradation (amino-acid degradation) in Flavobacterium humi.
